Pathway: Streptomycin biosynthesis - Nocardioides sp. JS614
KEGG pathway nca00521
Organism: Nocardioides sp. JS614 (Prokaryotes > Bacteria > Actinomycetota > Nocardioides)
The steps and any description are KEGG's general ones. This genome's genes are matched to them by orthology.
Class: Metabolism > Biosynthesis of other secondary metabolites

Streptomycin is an aminocyclitol-aminoglycoside antibiotic produced by Streptomyces griseus. Streptomycin consists of aminocyclitol (streptidine), 6-deoxyhexose (streptose), and N-methyl-L-glucosamine moieties, which are formed by independent biosynthetic pathways. All of the moieties are derived from D-glucose. The streptidine moiety is synthesized via myo-inositol, which is then oxidized at C-1 and transaminated to give scyllo-inosamine. After phosphorylation, the compound is transamidinated by arginine. The same procedure is repeated at the C-3 position. The streptose moiety is made from D-glucose via a dTDP-glucose pathway. The exact biosynthetic route for the N-methyl-L-glucosamine moiety is unknown, though the biosynthetic gene cluster have been proposed.

Reactions:
D-Glucose 1-phosphate <=> D-Glucose 6-phosphate (R08639, EC 5.4.2.2). Catalysed by phosphoglucomutase: Noca_4438.
D-Glucose 6-phosphate <=> 1D-myo-Inositol 3-phosphate (R07324, EC 5.5.1.4). Catalysed by myo-inositol-1-phosphate synthase: Noca_4678.
1D-myo-Inositol 3-phosphate => myo-Inositol. 1D-myo-Inositol 3-phosphate + H2O <=> myo-Inositol + Orthophosphate (R01187, EC 3.1.3.25). Catalysed by myo-inositol-1(or 4)-monophosphatase: Noca_3679, Noca_2912, Noca_2373.
D-Glucose => D-Glucose 6-phosphate. ATP + D-Glucose <=> ADP + D-Glucose 6-phosphate (R00299, EC 2.7.1.2). Catalysed by glucokinase: Noca_4485, Noca_3109, Noca_3108.

Compounds on the reference map, across all species:
D-Glucose; D-Glucose 6-phosphate; D-Glucose 1-phosphate; myo-Inositol; Streptomycin; dTDP-4-dehydro-beta-L-rhamnose; 2,4,6/3,5-Pentahydroxycyclohexanone; dTDP-glucose; Streptidine 6-phosphate; Streptomycin 6-phosphate; 1-Amino-1-deoxy-scyllo-inositol; Dihydrostreptomycin 6-phosphate; 1-Amino-1-deoxy-scyllo-inositol 4-phosphate; 1-Guanidino-1-deoxy-scyllo-inositol 4-phosphate; 1D-1-Guanidino-3-amino-1,3-dideoxy-scyllo-inositol; dTDP-L-rhamnose; dTDP-L-dihydrostreptose; 1D-myo-Inositol 3-phosphate; 1-Guanidino-1-deoxy-scyllo-inositol; 1D-1-Guanidino-1-deoxy-3-dehydro-scyllo-inositol; O-(1->4)-alpha-L-Dihydrostreptosyl-streptidine 6-phosphate; NDP-N-methyl-L-glucosamine; N1-Amidinostreptamine 6-phosphate; dTDP-4-oxo-6-deoxy-D-glucose

Related pathways:
Polyketide sugar unit biosynthesis
